Chromatin organisation > chromatin structure > DNA wrapping > histone (H2A)
Beta vulgaris, MapMan bin assignment (PLAZA 5.0)

Identifier: 12.1.1.1
Parent bin: Chromatin organisation > chromatin structure > DNA wrapping

Genes assigned to this bin (10):
EL10Ac9g21960, EL10Ac7g17358, EL10Ac7g15973, EL10As6g23701, EL10Ac4g07992, EL10Ac1g00572, EL10Ac4g09933, EL10Ac5g10481, EL10Ac9g22357, EL10Ac4g07945
